# Protein modification > tyrosine sulfation

Organism: Eucalyptus grandis
Source: MapMan bin assignment (PLAZA 5.0)

Protein modification > tyrosine sulfation > tyrosyl protein sulfotransferase (1):
- LOC104432883 (protein-tyrosine sulfotransferase)

Identifier: 18.6
Parent bin: Protein modification
Child terms with annotated genes: Protein modification > tyrosine sulfation > tyrosyl protein sulfotransferase (1)
